L-arabinan degradation in Cryptococcus floricola

Class: Glycan metabolism. Proteins placed by automatic annotation (unreviewed entries).

Other members. Genes: B9479_007413 (A0A5D3AMW9)
